244447 (GEMsforTrophicLevels): Keratan sulfate biosynthesis
Organism: Cynoglossus semilaevis
59 reactions and 26 genes.

1. HMR_7335, EC 2.4.99.6
   CMP-N-acetylneuraminate + l2fn2m2masn → CMP + H+ + keratan sulfate I biosynthesis, precursor 1  (Golgi apparatus)
   Genes: st3gal3a or st3gal4 or LOC103395857

2. HMR_7336
   keratan sulfate I biosynthesis, precursor 1 + UDP-N-acetylglucosamine → H+ + keratan sulfate I biosynthesis, precursor 2 + UDP  (Golgi apparatus)
   Genes: b4gat1 or b3gnt2l or b3gntl1 or LOC103395334 or b3gnt7 or b3gnt2b or ENSCSEG00000018484 or LOC103395748 or LOC103395738 or ENSCSEG00000019365

3. HMR_7337
   keratan sulfate I biosynthesis, precursor 2 + UDP-galactose → H+ + keratan sulfate I biosynthesis, precursor 3 + UDP  (Golgi apparatus)
   Genes: b4galt6 or b4galt3 or b4galt1l or b4galt2

4. HMR_7338
   keratan sulfate I biosynthesis, precursor 3 + UDP-N-acetylglucosamine → H+ + keratan sulfate I biosynthesis, precursor 4 + UDP  (Golgi apparatus)
   Genes: b4gat1 or b3gnt2l or b3gntl1 or LOC103395334 or b3gnt7 or b3gnt2b or ENSCSEG00000018484 or LOC103395748 or LOC103395738 or ENSCSEG00000019365

5. HMR_7339, EC 2.8.2.-
   keratan sulfate I biosynthesis, precursor 4 + PAPS → H+ + keratan sulfate I biosynthesis, precursor 5 + PAP  (Golgi apparatus)
   Genes: chst2b

6. HMR_7340
   keratan sulfate I biosynthesis, precursor 5 + UDP-galactose → H+ + keratan sulfate I biosynthesis, precursor 6 + UDP  (Golgi apparatus)
   Genes: b4galt6 or b4galt3 or b4galt1l or b4galt2

7. HMR_7341
   keratan sulfate I biosynthesis, precursor 6 + UDP-N-acetylglucosamine → H+ + keratan sulfate I biosynthesis, precursor 7 + UDP  (Golgi apparatus)
   Genes: b4gat1 or b3gnt2l or b3gntl1 or LOC103395334 or b3gnt7 or b3gnt2b or ENSCSEG00000018484 or LOC103395748 or LOC103395738 or ENSCSEG00000019365

8. HMR_7342, EC 2.8.2.-
   keratan sulfate I biosynthesis, precursor 7 + PAPS → H+ + keratan sulfate I biosynthesis, precursor 8 + PAP  (Golgi apparatus)
   Genes: chst2b

9. HMR_7343
   keratan sulfate I biosynthesis, precursor 8 + UDP-galactose → H+ + keratan sulfate I biosynthesis, precursor 9 + UDP  (Golgi apparatus)
   Genes: b4galt6 or b4galt3 or b4galt1l or b4galt2

10. HMR_7344
   keratan sulfate I biosynthesis, precursor 9 + UDP-N-acetylglucosamine → H+ + keratan sulfate I biosynthesis, precursor 10 + UDP  (Golgi apparatus)
   Genes: b4gat1 or b3gnt2l or b3gntl1 or LOC103395334 or b3gnt7 or b3gnt2b or ENSCSEG00000018484 or LOC103395748 or LOC103395738 or ENSCSEG00000019365

11. HMR_7345, EC 2.8.2.-
   keratan sulfate I biosynthesis, precursor 10 + PAPS → H+ + keratan sulfate I biosynthesis, precursor 11 + PAP  (Golgi apparatus)
   Genes: chst2b

12. HMR_7346
   keratan sulfate I biosynthesis, precursor 11 + UDP-galactose → H+ + keratan sulfate I biosynthesis, precursor 12 + UDP  (Golgi apparatus)
   Genes: b4galt6 or b4galt3 or b4galt1l or b4galt2

13. HMR_7347
   keratan sulfate I biosynthesis, precursor 12 + UDP-N-acetylglucosamine → H+ + keratan sulfate I biosynthesis, precursor 13 + UDP  (Golgi apparatus)
   Genes: b4gat1 or b3gnt2l or b3gntl1 or LOC103395334 or b3gnt7 or b3gnt2b or ENSCSEG00000018484 or LOC103395748 or LOC103395738 or ENSCSEG00000019365

14. HMR_7348, EC 2.8.2.-
   keratan sulfate I biosynthesis, precursor 13 + PAPS → H+ + keratan sulfate I biosynthesis, precursor 14 + PAP  (Golgi apparatus)
   Genes: chst2b

15. HMR_7349
   keratan sulfate I biosynthesis, precursor 14 + UDP-galactose → H+ + keratan sulfate I biosynthesis, precursor 15 + UDP  (Golgi apparatus)
   Genes: b4galt6 or b4galt3 or b4galt1l or b4galt2

16. HMR_7350
   keratan sulfate I biosynthesis, precursor 15 + UDP-N-acetylglucosamine → H+ + keratan sulfate I biosynthesis, precursor 16 + UDP  (Golgi apparatus)
   Genes: b4gat1 or b3gnt2l or b3gntl1 or LOC103395334 or b3gnt7 or b3gnt2b or ENSCSEG00000018484 or LOC103395748 or LOC103395738 or ENSCSEG00000019365

17. HMR_7351, EC 2.8.2.-
   keratan sulfate I biosynthesis, precursor 16 + PAPS → H+ + keratan sulfate I biosynthesis, precursor 17 + PAP  (Golgi apparatus)
   Genes: chst2b

18. HMR_7352
   keratan sulfate I biosynthesis, precursor 17 + UDP-galactose → H+ + keratan sulfate I biosynthesis, precursor 18 + UDP  (Golgi apparatus)
   Genes: b4galt6 or b4galt3 or b4galt1l or b4galt2

19. HMR_7353
   keratan sulfate I biosynthesis, precursor 18 + UDP-N-acetylglucosamine → H+ + keratan sulfate I biosynthesis, precursor 19 + UDP  (Golgi apparatus)
   Genes: b4gat1 or b3gnt2l or b3gntl1 or LOC103395334 or b3gnt7 or b3gnt2b or ENSCSEG00000018484 or LOC103395748 or LOC103395738 or ENSCSEG00000019365

20. HMR_7354, EC 2.8.2.-
   keratan sulfate I biosynthesis, precursor 19 + PAPS → H+ + keratan sulfate I biosynthesis, precursor 20 + PAP  (Golgi apparatus)
   Genes: chst2b

21. HMR_7355
   keratan sulfate I biosynthesis, precursor 20 + UDP-galactose → H+ + keratan sulfate I biosynthesis, precursor 21 + UDP  (Golgi apparatus)
   Genes: b4galt6 or b4galt3 or b4galt1l or b4galt2

22. HMR_7356
   keratan sulfate I biosynthesis, precursor 21 + UDP-N-acetylglucosamine → H+ + keratan sulfate I biosynthesis, precursor 22 + UDP  (Golgi apparatus)
   Genes: b4gat1 or b3gnt2l or b3gntl1 or LOC103395334 or b3gnt7 or b3gnt2b or ENSCSEG00000018484 or LOC103395748 or LOC103395738 or ENSCSEG00000019365

23. HMR_7357, EC 2.8.2.-
   keratan sulfate I biosynthesis, precursor 22 + PAPS → H+ + keratan sulfate I biosynthesis, precursor 23 + PAP  (Golgi apparatus)
   Genes: chst2b

24. HMR_7358
   keratan sulfate I biosynthesis, precursor 23 + UDP-galactose → H+ + keratan sulfate I biosynthesis, precursor 24 + UDP  (Golgi apparatus)
   Genes: b4galt6 or b4galt3 or b4galt1l or b4galt2

25. HMR_7359
   keratan sulfate I biosynthesis, precursor 24 + UDP-N-acetylglucosamine → H+ + keratan sulfate I biosynthesis, precursor 25 + UDP  (Golgi apparatus)
   Genes: b4gat1 or b3gnt2l or b3gntl1 or LOC103395334 or b3gnt7 or b3gnt2b or ENSCSEG00000018484 or LOC103395748 or LOC103395738 or ENSCSEG00000019365

26. HMR_7360, EC 2.8.2.-
   keratan sulfate I biosynthesis, precursor 25 + PAPS → H+ + keratan sulfate I biosynthesis, precursor 26 + PAP  (Golgi apparatus)
   Genes: chst2b

27. HMR_7361
   keratan sulfate I biosynthesis, precursor 26 + UDP-galactose → H+ + keratan sulfate I biosynthesis, precursor 27 + UDP  (Golgi apparatus)
   Genes: b4galt6 or b4galt3 or b4galt1l or b4galt2

28. HMR_7362
   keratan sulfate I biosynthesis, precursor 27 + UDP-N-acetylglucosamine → H+ + keratan sulfate I biosynthesis, precursor 28 + UDP  (Golgi apparatus)
   Genes: b4gat1 or b3gnt2l or b3gntl1 or LOC103395334 or b3gnt7 or b3gnt2b or ENSCSEG00000018484 or LOC103395748 or LOC103395738 or ENSCSEG00000019365

29. HMR_7363, EC 2.8.2.-
   keratan sulfate I biosynthesis, precursor 28 + PAPS → H+ + keratan sulfate I biosynthesis, precursor 29 + PAP  (Golgi apparatus)
   Genes: chst2b

30. HMR_7364
   keratan sulfate I biosynthesis, precursor 29 + UDP-galactose → H+ + keratan sulfate I biosynthesis, precursor 30 + UDP  (Golgi apparatus)
   Genes: b4galt6 or b4galt3 or b4galt1l or b4galt2

31. HMR_7365
   keratan sulfate I biosynthesis, precursor 30 + UDP-N-acetylglucosamine → H+ + keratan sulfate I biosynthesis, precursor 31 + UDP  (Golgi apparatus)
   Genes: b4gat1 or b3gnt2l or b3gntl1 or LOC103395334 or b3gnt7 or b3gnt2b or ENSCSEG00000018484 or LOC103395748 or LOC103395738 or ENSCSEG00000019365

32. HMR_7366, EC 2.8.2.-
   keratan sulfate I biosynthesis, precursor 31 + PAPS → H+ + keratan sulfate I biosynthesis, precursor 32 + PAP  (Golgi apparatus)
   Genes: chst2b

33. HMR_7367
   keratan sulfate I biosynthesis, precursor 32 + UDP-galactose → H+ + keratan sulfate I biosynthesis, precursor 33 + UDP  (Golgi apparatus)
   Genes: b4galt6 or b4galt3 or b4galt1l or b4galt2

34. HMR_7368
   keratan sulfate I biosynthesis, precursor 33 + UDP-N-acetylglucosamine → H+ + keratan sulfate I biosynthesis, precursor 34 + UDP  (Golgi apparatus)
   Genes: b4gat1 or b3gnt2l or b3gntl1 or LOC103395334 or b3gnt7 or b3gnt2b or ENSCSEG00000018484 or LOC103395748 or LOC103395738 or ENSCSEG00000019365

35. HMR_7369, EC 2.8.2.-
   keratan sulfate I biosynthesis, precursor 34 + PAPS → H+ + keratan sulfate I biosynthesis, precursor 35 + PAP  (Golgi apparatus)
   Genes: chst2b

36. HMR_7370
   keratan sulfate I biosynthesis, precursor 35 + UDP-galactose → H+ + keratan sulfate I biosynthesis, precursor 36 + UDP  (Golgi apparatus)
   Genes: b4galt6 or b4galt3 or b4galt1l or b4galt2

37. HMR_7371, EC 2.8.2.17, 2.8.2.21
   keratan sulfate I biosynthesis, precursor 36 + PAPS → H+ + keratan sulfate I + PAP  (Golgi apparatus)
   Genes: LOC103378793 or LOC103387222 or ENSCSEG00000004767 or chst7 or chst3b or chst1

38. HMR_7442, EC 2.4.99.4
   CMP-N-acetylneuraminate + core 2 → CMP + H+ + keratan sulfate II biosynthesis, precursor 1  (Golgi apparatus)
   Genes: st3gal4 or LOC103394178 or st3gal2

39. HMR_7443
   keratan sulfate II biosynthesis, precursor 1 + UDP-galactose → H+ + keratan sulfate II biosynthesis, precursor 2 + UDP  (Golgi apparatus)
   Genes: b4galt6 or b4galt3 or b4galt1l or b4galt2

40. HMR_7444
   keratan sulfate II biosynthesis, precursor 2 + UDP-N-acetylglucosamine → H+ + keratan sulfate II biosynthesis, precursor 3 + UDP  (Golgi apparatus)
   Genes: b4gat1 or b3gnt2l or b3gntl1 or LOC103395334 or b3gnt7 or b3gnt2b or ENSCSEG00000018484 or LOC103395748 or LOC103395738 or ENSCSEG00000019365

41. HMR_7445
   keratan sulfate II biosynthesis, precursor 3 + UDP-galactose → H+ + keratan sulfate II biosynthesis, precursor 4 + UDP  (Golgi apparatus)
   Genes: b4galt6 or b4galt3 or b4galt1l or b4galt2

42. HMR_7446
   keratan sulfate II biosynthesis, precursor 4 + UDP-N-acetylglucosamine → H+ + keratan sulfate II biosynthesis, precursor 5 + UDP  (Golgi apparatus)
   Genes: b4gat1 or b3gnt2l or b3gntl1 or LOC103395334 or b3gnt7 or b3gnt2b or ENSCSEG00000018484 or LOC103395748 or LOC103395738 or ENSCSEG00000019365

43. HMR_7447, EC 2.8.2.-
   keratan sulfate II biosynthesis, precursor 5 + PAPS → H+ + keratan sulfate II biosynthesis, precursor 6 + PAP  (Golgi apparatus)
   Genes: chst2b

44. HMR_7448
   keratan sulfate II biosynthesis, precursor 6 + UDP-galactose → H+ + keratan sulfate II biosynthesis, precursor 7 + UDP  (Golgi apparatus)
   Genes: b4galt6 or b4galt3 or b4galt1l or b4galt2

45. HMR_7449
   keratan sulfate II biosynthesis, precursor 7 + UDP-N-acetylglucosamine → H+ + keratan sulfate II biosynthesis, precursor 8 + UDP  (Golgi apparatus)
   Genes: b4gat1 or b3gnt2l or b3gntl1 or LOC103395334 or b3gnt7 or b3gnt2b or ENSCSEG00000018484 or LOC103395748 or LOC103395738 or ENSCSEG00000019365

46. HMR_7450, EC 2.8.2.-
   keratan sulfate II biosynthesis, precursor 8 + PAPS → H+ + keratan sulfate II biosynthesis, precursor 9 + PAP  (Golgi apparatus)
   Genes: chst2b

47. HMR_7451
   keratan sulfate II biosynthesis, precursor 9 + UDP-galactose → H+ + keratan sulfate II biosynthesis, precursor 10 + UDP  (Golgi apparatus)
   Genes: b4galt6 or b4galt3 or b4galt1l or b4galt2

48. HMR_7452, EC 2.8.2.17, 2.8.2.21
   keratan sulfate II biosynthesis, precursor 10 + PAPS → H+ + keratan sulfate II (core 2-linked) + PAP  (Golgi apparatus)
   Genes: LOC103378793 or LOC103387222 or ENSCSEG00000004767 or chst7 or chst3b or chst1

49. HMR_7471
   core 4 + 2 UDP-galactose → 2 H+ + keratan sulfate II (core 4-linked), biosynthesis, precursor 1 + 2 UDP  (Golgi apparatus)
   Genes: b4galt6 or b4galt3 or b4galt1l or b4galt2

50. HMR_7472, EC 2.4.99.4
   CMP-N-acetylneuraminate + keratan sulfate II (core 4-linked), biosynthesis, precursor 1 → CMP + H+ + keratan sulfate II (core 4-linked), biosynthesis, precursor 2  (Golgi apparatus)
   Genes: st3gal4 or LOC103394178 or st3gal2

51. HMR_7473
   keratan sulfate II (core 4-linked), biosynthesis, precursor 2 + UDP-N-acetylglucosamine → H+ + keratan sulfate II (core 4-linked), biosynthesis, precursor 3 + UDP  (Golgi apparatus)
   Genes: b4gat1 or b3gnt2l or b3gntl1 or LOC103395334 or b3gnt7 or b3gnt2b or ENSCSEG00000018484 or LOC103395748 or LOC103395738 or ENSCSEG00000019365

52. HMR_7474
   keratan sulfate II (core 4-linked), biosynthesis, precursor 3 + UDP-galactose → H+ + keratan sulfate II (core 4-linked), biosynthesis, precursor 4 + UDP  (Golgi apparatus)
   Genes: b4galt6 or b4galt3 or b4galt1l or b4galt2

53. HMR_7475
   keratan sulfate II (core 4-linked), biosynthesis, precursor 4 + UDP-N-acetylglucosamine → H+ + keratan sulfate II (core 4-linked), biosynthesis, precursor 5 + UDP  (Golgi apparatus)
   Genes: b4gat1 or b3gnt2l or b3gntl1 or LOC103395334 or b3gnt7 or b3gnt2b or ENSCSEG00000018484 or LOC103395748 or LOC103395738 or ENSCSEG00000019365

54. HMR_7476, EC 2.8.2.-
   keratan sulfate II (core 4-linked), biosynthesis, precursor 5 + PAPS → H+ + keratan sulfate II (core 4-linked), biosynthesis, precursor 6 + PAP  (Golgi apparatus)
   Genes: chst2b

55. HMR_7477
   keratan sulfate II (core 4-linked), biosynthesis, precursor 6 + UDP-galactose → H+ + keratan sulfate II (core 4-linked), biosynthesis, precursor 7 + UDP  (Golgi apparatus)
   Genes: b4galt6 or b4galt3 or b4galt1l or b4galt2

56. HMR_7478
   keratan sulfate II (core 4-linked), biosynthesis, precursor 7 + UDP-N-acetylglucosamine → H+ + keratan sulfate II (core 4-linked), biosynthesis, precursor 8 + UDP  (Golgi apparatus)
   Genes: b4gat1 or b3gnt2l or b3gntl1 or LOC103395334 or b3gnt7 or b3gnt2b or ENSCSEG00000018484 or LOC103395748 or LOC103395738 or ENSCSEG00000019365

57. HMR_7479, EC 2.8.2.-
   keratan sulfate II (core 4-linked), biosynthesis, precursor 8 + PAPS → H+ + keratan sulfate II (core 4-linked), biosynthesis, precursor 9 + PAP  (Golgi apparatus)
   Genes: chst2b

58. HMR_7480
   keratan sulfate II (core 4-linked), biosynthesis, precursor 9 + UDP-galactose → H+ + keratan sulfate II (core 4-linked), biosynthesis, precursor 10 + UDP  (Golgi apparatus)
   Genes: b4galt6 or b4galt3 or b4galt1l or b4galt2

59. HMR_7481, EC 2.8.2.17, 2.8.2.21
   keratan sulfate II (core 4-linked), biosynthesis, precursor 10 + PAPS → H+ + keratan sulfate II (core 4-linked) + PAP  (Golgi apparatus)
   Genes: LOC103378793 or LOC103387222 or ENSCSEG00000004767 or chst7 or chst3b or chst1